EMBL GEMs Phaeobacter porticola P97: Aromatic Compound degradation
Organism: Phaeobacter porticola P97
6 reactions and 5 genes.
The model file names no subsystems; reactions are grouped by the subsystem or pathway that their identifiers have in BiGG, VMH, KEGG or MetaCyc, so a group may be only a fragment of its pathway.

1. Benzoylsuccinyl-CoA thiolase
   Coenzyme A + 4 H+ + O-Succinylbenzoyl-CoA ⇌ Succinyl-CoA + Benzoyl-CoA  (cytosol)

2. Benzaldehyde dehydrogenase, EC 1.2.1.29
   H2O + Nicotinamide adenine dinucleotide + Benzaldehyde → 2 H+ + Nicotinamide adenine dinucleotide - reduced + Benzoate  (cytosol)
   Genes: WP_072505447.1

3. Benzoate CoA ligase, EC 6.2.1.25
   ATP + Coenzyme A + 4 H+ + Benzoate → AMP + Diphosphate + Benzoyl-CoA  (cytosol)
   Genes: WP_072505070.1

4. VNDH 2, EC 1.2.1.64
   H2O + Nicotinamide adenine dinucleotide + 4-Hydroxybenzaldehyde → 4-Hydroxybenzoate + 2 H+ + Nicotinamide adenine dinucleotide - reduced  (cytosol)
   Genes: WP_072505447.1

5. 4-hydroxybenzoate--coenzyme A ligase, EC 6.2.1.27
   4-Hydroxybenzoate + ATP + Coenzyme A → AMP + Diphosphate + 4 hydroxybenoyl CoA  (cytosol)
   Genes: WP_072505070.1

6. 4-hydroxybenzoylCoA reducatse
   6 H+ + 4 hydroxybenoyl CoA + Ferredoxin (reduced form 4:2) → H2O + Benzoyl-CoA + Ferredoxin (oxidized form 4:2)  (cytosol)
   Genes: WP_072504639.1 and WP_072504640.1 and WP_072504641.1